Mureine biosynthesis in Falsihalocynthiibacter arcticus PAMC 20958

Genome GCF_000812665.2 (Alphaproteobacteria); 11 of 11 orthologous groups present.

- MurA, UDP-N-acetylglucosamine enolpyruvyl transferase (COG0766; EC 2.5.1.7): RC74_RS01860 (WP_039004518.1, 421 aa)
  phosphoenolpyruvate + UDP-N-acetyl-alpha-D-glucosamine = UDP-N-acetyl-3-O-(1-carboxyvinyl)-alpha-D-glucosamine + phosphate
- MurB, UDP-N-acetylmuramate dehydrogenase (COG0812; 1.3.1.98): RC74_RS20190 (WP_039001325.1, 312 aa)
  UDP-N-acetyl-alpha-D-muramate + NADP(+) = UDP-N-acetyl-3-O-(1-carboxyvinyl)-alpha-D-glucosamine + NADPH + H(+)
- MurC, UDP-N-acetylmuramate-alanine ligase (COG0773; EC 6.3.2.8): RC74_RS20200 (WP_039001323.1, 470 aa)
  UDP-N-acetyl-alpha-D-muramate + L-alanine + ATP = UDP-N-acetyl-alpha-D-muramoyl-L-alanine + ADP + phosphate + H(+)
- MurD, UDP-N-acetylmuramoylalanine-D-glutamate ligase (COG0771; EC 6.3.2.9): RC74_RS20215 (WP_039001320.1, 464 aa)
  UDP-N-acetyl-alpha-D-muramoyl-L-alanine + D-glutamate + ATP = UDP-N-acetyl-alpha-D-muramoyl-L-alanyl-D-glutamate + ADP + phosphate + H(+)
- MurE, UDP-N-acetylmuramyl tripeptide synthase (COG0769; EC 6.3.2.13): RC74_RS20230 (WP_039001317.1, 496 aa)
  UDP-N-acetyl-alpha-D-muramoyl-L-alanyl-D-glutamate + meso-2,6-diaminopimelate + ATP = UDP-N-acetyl-alpha-D-muramoyl-L-alanyl-gamma-D-glutamyl-meso-2,6-diaminopimelate + ADP + phosphate + H(+)
- MurF, UDP-N-acetylmuramyl pentapeptide synthase (COG0770; EC 6.3.2.10): RC74_RS20225 (WP_039001318.1, 475 aa)
  UDP-N-acetyl-alpha-D-muramoyl-L-alanyl-gamma-D-glutamyl-L-lysine + D-alanyl-D-alanine + ATP = UDP-N-acetyl-alpha-D-muramoyl-L-alanyl-gamma-D-glutamyl-L-lysyl-D-alanyl-D-alanine + ADP + phosphate + H(+)
- Rfe, UDP-N-acetylmuramyl pentapeptide phosphotransferase/UDP-N-acetylglucosamine-1-phosphate transferase (COG0472; EC 2.7.8.13): RC74_RS20220 (WP_039001319.1, 360 aa)
  UDP-N-acetyl-alpha-D-muramoyl-L-alanyl-gamma-D-glutamyl-L-lysyl-D-alanyl-D-alanine + di-trans,octa-cis-undecaprenyl phosphate = Mur2Ac(oyl-L-Ala-gamma-D-Glu-L-Lys-D-Ala-D-Ala)-di-trans,octa-cis-undecaprenyl diphosphate + UMP
- MurG, UDP-N-acetylglucosamine:LPS N-acetylglucosamine transferase (COG0707; EC 2.4.1.227): RC74_RS20205 (WP_039001322.1, 370 aa)
  Mur2Ac(oyl-L-Ala-gamma-D-Glu-L-Lys-D-Ala-D-Ala)-di-trans,octa-cis-undecaprenyl diphosphate + UDP-N-acetyl-alpha-D-glucosamine = beta-D-GlcNAc-(1->4)-Mur2Ac(oyl-L-Ala-gamma-D-Glu-L-Lys-D-Ala-D-Ala)-di-trans,octa-cis-undecaprenyl diphosphate + UDP + H(+)
- MurI, Glutamate racemase (COG0796; EC 5.1.1.3): RC74_RS15300 (WP_039002120.1, 270 aa)
  L-glutamate = D-glutamate
- DdlA, D-alanine-D-alanine ligase (COG1181; EC 6.3.2.4): RC74_RS20185 (WP_179946749.1, 304 aa)
  2 D-alanine + ATP = D-alanyl-D-alanine + ADP + phosphate + H(+)
- Alr, Alanine racemase (COG0787; EC 5.1.1.1): RC74_RS19705 (WP_039000504.1, 349 aa)
  L-alanine = D-alanine
